Organism: Gordonia desulfuricans. Proteins placed by automatic annotation (unreviewed entries).

Member: 3-hydroxyisobutyrate dehydrogenase (EC 1.1.1.31). Genes: mmsB (GYA93_02555, A0A7K3LLS1)
  3-hydroxy-2-methylpropanoate + NAD(+) = 2-methyl-3-oxopropanoate + NADH + H(+) [RHEA:17681]

Pathway: L-valine degradation (amino-acid degradation) in Gordonia desulfuricans.
